L-lysine biosynthesis via DAP pathway in Amycolatopsis marina

Class: Amino-acid biosynthesis. Proteins placed by automatic annotation (unreviewed entries).

Sub-pathway: (S)-tetrahydrodipicolinate from L-aspartate
Step 1 of 4: aspartate kinase (EC 2.7.2.4). Genes: SAMN05216266_12766 (A0A1I1CK24)
  L-aspartate + ATP = 4-phospho-L-aspartate + ADP [RHEA:23776]
Step 2 of 4: aspartate-semialdehyde dehydrogenase (EC 1.2.1.11). Genes: asd (SAMN05216266_12765, A0A1I1CGT1)
  L-aspartate 4-semialdehyde + phosphate + NADP(+) = 4-phospho-L-aspartate + NADPH + H(+) [RHEA:24284]
Step 3 of 4: 4-hydroxy-tetrahydrodipicolinate synthase (EC 4.3.3.7). Genes: dapA (SAMN05216266_1197, A0A1I1BYJ0)
  L-aspartate 4-semialdehyde + pyruvate = (2S,4S)-4-hydroxy-2,3,4,5-tetrahydrodipicolinate + H2O + H(+) [RHEA:34171]
Step 4 of 4: 4-hydroxy-tetrahydrodipicolinate reductase (EC 1.17.1.8). Genes: dapB (SAMN05216266_11926, A0A1I1BYV3)
  (S)-2,3,4,5-tetrahydrodipicolinate + NADP(+) + H2O = (2S,4S)-4-hydroxy-2,3,4,5-tetrahydrodipicolinate + NADPH + H(+) [RHEA:35331]
  (S)-2,3,4,5-tetrahydrodipicolinate + NAD(+) + H2O = (2S,4S)-4-hydroxy-2,3,4,5-tetrahydrodipicolinate + NADH + H(+) [RHEA:35323]

Sub-pathway: LL-2,6-diaminopimelate from (S)-tetrahydrodipicolinate (succinylase route)
Step 1 of 3: 2,3,4,5-tetrahydropyridine-2,6-dicarboxylate N-succinyltransferase (EC 2.3.1.117). Genes: dapD (SAMN05216266_115152, A0A1I1BN36)
  (S)-2,3,4,5-tetrahydrodipicolinate + succinyl-CoA + H2O = (S)-2-succinylamino-6-oxoheptanedioate + CoA [RHEA:17325]

Sub-pathway: DL-2,6-diaminopimelate from LL-2,6-diaminopimelate
Step 1 of 1: diaminopimelate epimerase (EC 5.1.1.7). Genes: dapF (SAMN05216266_109193, A0A1I1AMR0)
  (2S,6S)-2,6-diaminopimelate = meso-2,6-diaminopimelate [RHEA:15393]

Sub-pathway: L-lysine from DL-2,6-diaminopimelate
Step 1 of 1: diaminopimelate decarboxylase (EC 4.1.1.20). Genes: lysA (SAMN05216266_102193, A0A1I0WUW4)
  meso-2,6-diaminopimelate + H(+) = L-lysine + CO2 [RHEA:15101]
